One subsystem of Minicystis-rosea (paromita98/RECONSTRUCTION-OF-GENOME-SCALE-METABOLIC-MODEL), a genome-scale metabolic model of Minicystis rosea: 19 reactions and 3 genes.

1. Ethanol:NAD+ oxidoreductase, EC 1.1.1.1
   NAD + Ethanol ⇌ H+ + NADH + Acetaldehyde  (cytosol)
   Genes: NZ_CP016211_1_3667514_3666414

2. acetaldehyde:NAD+ oxidoreductase (CoA-acetylating), EC 1.2.1.10
   NAD + CoA + Acetaldehyde ⇌ H+ + NADH + Acetyl-CoA  (cytosol)
   Genes: NZ_CP016211_1_5021312_5022634

3. Glycerol:NAD+ oxidoreductase, EC 1.1.1.21, 1.1.1.139
   NAD + Glycerol ⇌ H+ + NADH + D-Glyceraldehyde  (cytosol)
   Genes: NZ_CP016211_1_14617709_14618524 or NZ_CP016211_1_3667514_3666414

4. butanal:NAD+ oxidoreductase (CoA-acylating), EC 1.2.1.10
   NAD + CoA + Butanal ⇌ H+ + NADH + Butyryl-CoA  (cytosol)
   Genes: NZ_CP016211_1_5021312_5022634

5. Retinol:NAD+ oxidoreductase, EC 1.1.1.1
   NAD + Retinol ⇌ H+ + NADH + Retinal  (cytosol)
   Genes: NZ_CP016211_1_3667514_3666414

6. Propane-1,3-diol:NAD+ 1-oxidoreductase, EC 1.1.1.1
   H+ + NADH + Propanal ⇌ NAD + Optal  (cytosol)
   Genes: NZ_CP016211_1_3667514_3666414

7. Phenylethylalcohol:NAD+ oxidoreductase, EC 1.1.1.90
   NAD + 2-phenylethanol ⇌ H+ + NADH + alpha-Tolualdehyde  (cytosol)
   Genes: NZ_CP016211_1_3667514_3666414

8. 4-Hydroxyphenylethanol:NAD+ oxidoreductase, EC 1.1.1.90
   NAD + Tyrosol ⇌ H+ + NADH + 4-Hydroxyphenylacetaldehyde  (cytosol)
   Genes: NZ_CP016211_1_3667514_3666414

9. rxn03282, EC 1.1.1.1
   NAD + 5beta-Cholestane-3alpha,7alpha,26-triol ⇌ H+ + NADH + 3alpha,7alpha-Dihydroxy-5beta-cholestan-26-al  (cytosol)
   Genes: NZ_CP016211_1_3667514_3666414

10. 3,4-Dihydroxyphenylethyleneglycol:NAD+ oxidoreductase, EC 1.1.1.1
   NAD + 3,4-Dihydroxyphenylethyleneglycol ⇌ H+ + NADH + 3,4-Dihydroxymandelaldehyde  (cytosol)
   Genes: NZ_CP016211_1_3667514_3666414

11. 3-Methylbutanol:NAD(P) oxidoreductase, EC 1.1.1.1
   NAD + Isoamyl alcohol ⇌ H+ + NADH + 3-Methylbutanal  (cytosol)
   Genes: NZ_CP016211_1_3667514_3666414

12. 1-hydroxymethylnaphthalene:NAD+ oxidoreductase, EC 1.1.1.1
   NAD + 1-Naphthalenemethanol ⇌ H+ + NADH + 1-Naphthaldehyde  (cytosol)
   Genes: NZ_CP016211_1_3667514_3666414

13. (2-naphthyl)methanol:NAD+ oxidoreductase, EC 1.1.1.1
   NAD + (2-Naphthyl)methanol ⇌ H+ + NADH + 2-Naphthaldehyde  (cytosol)
   Genes: NZ_CP016211_1_3667514_3666414

14. Trichloroethanol:NAD+ oxidoreductase, EC 1.1.1.1
   H+ + NADH + Chloral hydrate → H2O + NAD + Trichloroethanol  (cytosol)
   Genes: NZ_CP016211_1_3667514_3666414

15. alcophosphamide:NAD+ oxidoreductase, EC 1.1.1.1
   H+ + NADH + Aldophosphamide ⇌ NAD + Alcophosphamide  (cytosol)
   Genes: NZ_CP016211_1_3667514_3666414

16. 2-phenyl-1,3-propanediol monocarbamate:NAD+ oxidoreductase, EC 1.1.1.1
   NAD + 2-Phenyl-1,3-propanediol monocarbamate ⇌ H+ + NADH + 3-Carbamoyl-2-phenylpropionaldehyde  (cytosol)
   Genes: NZ_CP016211_1_3667514_3666414

17. 4-hydroxy-5-phenyltetrahydro-1,3-oxazin-2-one:NAD+ oxidoreductase, EC 1.1.1.1
   NAD + 4-Hydroxy-5-phenyltetrahydro-1,3-oxazin-2-one ⇌ H+ + NADH + 5-Phenyl-1,3-oxazinane-2,4-dione  (cytosol)
   Genes: NZ_CP016211_1_3667514_3666414

18. trans-3-Chloro-2-propene-1-ol:NAD+ oxidoreductase, EC 1.1.1.1
   NAD + trans-3-Chloro-2-propene-1-ol ⇌ H+ + NADH + 3-Chloroallyl aldehyde  (cytosol)
   Genes: NZ_CP016211_1_3667514_3666414

19. cis-3-Chloro-2-propene-1-ol:NAD+ oxidoreductase, EC 1.1.1.1
   NAD + cis-3-Chloro-2-propene-1-ol ⇌ H+ + NADH + cis-3-Chloroallyl aldehyde  (cytosol)
   Genes: NZ_CP016211_1_3667514_3666414

Genes: NZ_CP016211_1_5021312_5022634, NZ_CP016211_1_3667514_3666414, NZ_CP016211_1_14617709_14618524

Subsystem: pyruvate fermentation to ethanol I